Amino sugar and nucleotide sugar metabolism in unclassified Oscillibacter (metagenomic species pangenome msp_0766)
Subsystem of Gut microbiome atlas model msp_0766, a genome-scale metabolic model of unclassified Oscillibacter (metagenomic species pangenome msp_0766). It holds 9 reactions.
The model file names no subsystems; reactions are grouped by the subsystem or pathway that their identifiers have in BiGG, VMH, KEGG or MetaCyc, so a group may be only a fragment of its pathway.

- H2O + Chitobiose -> 2 N-Acetyl-D-glucosamine in the cytosol. Hexosaminidase (EC 3.2.1.52), no gene assigned.
- D-Glucosamine1-phosphate <-> D-Glucosamine phosphate in the cytosol. D-Glucosamine 1-phosphate 1,6-phosphomutase (EC 5.4.2.10, 5.4.2.2), no gene assigned.
- Acetyl-CoA + D-Glucosamine1-phosphate -> CoA + H+ + N-Acetyl-D-glucosamine1-phosphate in the cytosol. Acetyl-CoA:D-glucosamine-1-phosphate N-acetyltransferase (EC 2.3.1.157, 2.3.1.4), no gene assigned.
- UTP + N-Acetyl-D-glucosamine1-phosphate <-> PPi + UDP-N-acetylglucosamine in the cytosol. UTP:N-acetyl-alpha-D-glucosamine-1-phosphate uridylyltransferase (EC 2.7.7.23), no gene assigned.
- UDP-N-acetylglucosamine <-> UDP-N-acetyl-D-mannosamine in the cytosol. UDP-N-acetyl-D-glucosamine 2-epimerase (EC 5.1.3.14), no gene assigned.
- H2O + UDP-N-acetyl-D-mannosamine -> UDP + N-Acetyl-D-mannosamine in the cytosol. rxn01953 (EC 3.1.4.-, 5.1.3.14), no gene assigned.
- UDP-N-acetylglucosamine + Phosphoenolpyruvate <-> Phosphate + H+ + UDP-N-acetylglucosamine enolpyruvate in the cytosol. Phosphoenolpyruvate:UDP-N-acetyl-D-glucosamine (EC 2.5.1.7), no gene assigned.
- NADH + H+ + UDP-N-acetylglucosamine enolpyruvate -> NAD + UDP-MurNAc in the cytosol. UDP-N-acetylmuramate:NADP+ oxidoreductase (EC 1.1.1.158), no gene assigned.
- NADPH + H+ + UDP-N-acetylglucosamine enolpyruvate -> NADP + UDP-MurNAc in the cytosol. UDP-N-acetylmuramate:NADP+ oxidoreductase (EC 1.1.1.158), no gene assigned.